# ABC transporters - Actimicrobium sp. CCC2.4
KEGG pathway actb02010
Organism: Actimicrobium sp. CCC2.4 (Prokaryotes > Bacteria > Betaproteobacteria > Actimicrobium)
Derived from the reference map by orthology, which does not show that the pathway is active here.
Class: Environmental Information Processing > Membrane transport

The ATP-binding cassette (ABC) transporters form one of the largest known protein families, and are widespread in bacteria, archaea, and eukaryotes. They couple ATP hydrolysis to active transport of a wide variety of substrates such as ions, sugars, lipids, sterols, peptides, proteins, and drugs. The structure of a prokaryotic ABC transporter usually consists of three components; typically two integral membrane proteins each having six transmembrane segments, two peripheral proteins that bind and hydrolyze ATP, and a periplasmic (or lipoprotein) substrate-binding protein. Many of the genes for the three components form operons as in fact observed in many bacterial and archaeal genomes. On the other hand, in a typical eukaryotic ABC transporter, the membrane spanning protein and the ATP-binding protein are fused, forming a multi-domain protein with the membrane-spanning domain (MSD) and the nucleotide-binding domain (NBD).

## Interactions and regulation (reference wiring, genes placed by orthology)
Sulfate/Thiosulfate is linked to the complex of RHM62_07000 [cysA] + cysW + cysT + RHM62_06930 [cysP] (relation type not given).
Orthophosphate is linked to the complex of pstB + pstA + pstC + pstS (relation type not given).
Tungstate is linked to the complex of RHM62_06560 [tupC] + RHM62_06555 [tupB] + RHM62_06565 [tupA] (relation type not given).
Nitrate/Nitrite/Cyanate is linked to the complex of RHM62_18725 [nrtC] + ntrB + RHM62_18735 [nrtA] (relation type not given).
Orthophosphoric monoester is linked to the complex of RHM62_06000 [phnE] + RHM62_05995 [phnD]/RHM62_11430 [phnD] (relation type not given).
Lipopolysaccharide is linked to the complex of RHM62_18565 [wzt] + RHM62_18570 [wzm] (relation type not given).
L-Glutamate/L-Aspartate is linked to the complex of RHM62_03955 [gltL] + RHM62_03945 [gltJ] + RHM62_03950 [gltK] + RHM62_03940 [gltI] (relation type not given).
Fe3+ is linked to the complex of RHM62_10790 [afuC]/RHM62_11670 [afuC]/RHM62_11810 [afuC] + RHM62_10785 [afuB]/RHM62_11665 [afuB]/RHM62_11805 [afuB] + RHM62_10775 [afuA]/RHM62_11680 [afuA]/RHM62_11800 [afuA] (relation type not given).
Molybdate is linked to the complex of modB + modA (relation type not given).
L-Cystine is linked to the complex of RHM62_12425 [tcyB] + RHM62_12430 [tcyA] (relation type not given).
Lipoprotein is linked to the complex of lolD + RHM62_10670 [lolC_E_F] (relation type not given).
Lipopolysaccharide is linked to the complex of lptB + lptG + lptF (relation type not given).
Maltose/Maltodextrin is linked to the complex of ugpC + malG + malF + malE (relation type not given).
Betaine/Choline/L-Proline is linked to the complex of proV + proW + proX (relation type not given).
Betaine/Choline/L-Proline is linked to RHM62_13665 [opuC] (relation type not given).
Galactose oligosaccharide/Cyclomaltodextrin/Maltodextrin is linked to ugpC (relation type not given).
L-Valine/L-Leucine/L-Isoleucine is linked to the complex of RHM62_01675 [livF] group (RHM62_01675 [livF], RHM62_02375 [livF], RHM62_02855 [livF], RHM62_02990 [livF], RHM62_03630 [livF], RHM62_09095 [livF], RHM62_12950 [livF], RHM62_14155 [livF], RHM62_14500 [livF], RHM62_14770 [livF], RHM62_16210 [livF], RHM62_17290 [livF]) + RHM62_02985 [livG] group (RHM62_02985 [livG], RHM62_14505 [livG], RHM62_01680 [livG], RHM62_02395 [livG], RHM62_02850 [livG], RHM62_03625 [livG], RHM62_09090 [livG], RHM62_12945 [livG], RHM62_14160 [livG], RHM62_14790 [livG], RHM62_16205 [livG], RHM62_17295 [livG]) + RHM62_01660 [livM] group (RHM62_01660 [livM], RHM62_02385 [livM], RHM62_02865 [livM], RHM62_03620 [livM], RHM62_09085 [livM], RHM62_12940 [livM], RHM62_14165 [livM], RHM62_14780 [livM], RHM62_17300 [livM]) + RHM62_01665 [livH] group (RHM62_01665 [livH], RHM62_02390 [livH], RHM62_02860 [livH], RHM62_02980 [livH], RHM62_03615 [livH], RHM62_09080 [livH], RHM62_12935 [livH], RHM62_14170 [livH], RHM62_14510 [livH], RHM62_14785 [livH], RHM62_16195 [livH], RHM62_17305 [livH]) + RHM62_01670 [livK] group (RHM62_01670 [livK], RHM62_02380 [livK], RHM62_02845 [livK], RHM62_02975 [livK], RHM62_03280 [livK], RHM62_03610 [livK], RHM62_05525 [livK], RHM62_07635 [livK], RHM62_09075 [livK], RHM62_09325 [livK], RHM62_12930 [livK], RHM62_14125 [livK], RHM62_14175 [livK], RHM62_14515 [livK], RHM62_14775 [livK], RHM62_16190 [livK]) (relation type not given).
Melibiose/Raffinose/Isomaltotriose is linked to ugpC (relation type not given).
Mannitol/D-Sorbitol is linked to ugpC (relation type not given).
Urea is linked to the complex of urtE + urtD + urtC + urtB + urtA (relation type not given).
Sucrose/Maltose/alpha,alpha-Trehalose is linked to ugpC (relation type not given).
Dipeptide/Heme/5-Aminolevulinate is linked to the complex of RHM62_18075 [dppF] + RHM62_18080 [dppD] + RHM62_18085 [dppC] + RHM62_18090 [dppB] + RHM62_06600 [dppA] (relation type not given).
alpha,alpha-Trehalose/Maltose is linked to ugpC (relation type not given).
Cellobiose is linked to ugpC (relation type not given).
alpha-1,5-L-Arabinobiose/alpha-1,5-L-Arabinotriose/alpha-1,5-L-Arabinotetraose is linked to ugpC (relation type not given).
Chitobiose is linked to ugpC (relation type not given).
Phospholipid is linked to the complex of RHM62_00340 [mlaF]/RHM62_02105 [mlaF] + mlaE/RHM62_02110 [mlaE]/RHM62_12850 [mlaE] + RHM62_00320 [mlaC] + mlaD/RHM62_02100 [mlaD]/RHM62_12845 [mlaD] + RHM62_00315 [mlaB] (relation type not given).
D-Glucose/D-Mannose is linked to the complex of ugpC + RHM62_01260 [gtsC] + RHM62_01255 [gtsB] + RHM62_01250 [gtsA] (relation type not given).
Adenosine/Inosine/Uridine is linked to the complex of RHM62_08425 [bmpA]/RHM62_18200 [bmpA] + RHM62_18205 [nupC] + RHM62_18215 [nupA] + RHM62_18210 [nupB] (relation type not given).
AI-2/D-Ribose/D-Xylose is linked to the complex of RHM62_16175 [rbsA] + RHM62_16170 [rbsC] + RHM62_16180 [rbsB] (relation type not given).
Glycerol is linked to the complex of RHM62_07290 [glpS] + RHM62_07275 [glpQ] + RHM62_07280 [glpP] + RHM62_07265 [glpV] + RHM62_07285 [glpT] (relation type not given).

## Genes
RHM62_06930: sulfate ABC transporter substrate-binding protein [K02048]
RHM62_06945: sulfate ABC transporter substrate-binding protein [K23163]
cysT (RHM62_06990): sulfate ABC transporter permease subunit CysT [K02046]
cysW (RHM62_06995): sulfate ABC transporter permease subunit CysW [K02047]
RHM62_07000: sulfate ABC transporter ATP-binding protein [K02045; EC 7.3.2.3]
RHM62_06565: substrate-binding domain-containing protein [K05772]
RHM62_06555: ABC transporter permease [K05773]
RHM62_06560: energy-coupling factor ABC transporter ATP-binding protein [K06857; EC 7.3.2.6]
RHM62_18735: CmpA/NrtA family ABC transporter substrate-binding protein [K15576]
ntrB (RHM62_18730): nitrate ABC transporter permease [K15577]
RHM62_18725: ABC transporter ATP-binding protein [K15578; EC 7.3.2.4]
modA (RHM62_14675): molybdate ABC transporter substrate-binding protein [K02020]
modB (RHM62_14670): molybdate ABC transporter permease subunit [K02018]
RHM62_10775: Fe(3+) ABC transporter substrate-binding protein [K02012]
RHM62_11680: putative 2-aminoethylphosphonate ABC transporter substrate-binding protein [K02012]
RHM62_11800: ABC transporter substrate-binding protein [K02012]
RHM62_10785: iron ABC transporter permease [K02011]
RHM62_11665: putative 2-aminoethylphosphonate ABC transporter permease subunit [K02011]
RHM62_11805: iron ABC transporter permease [K02011]
RHM62_10790: ABC transporter ATP-binding protein [K02010; EC 7.2.2.7]
RHM62_11670: putative 2-aminoethylphosphonate ABC transporter ATP-binding protein [K02010; EC 7.2.2.7]
RHM62_11810: ABC transporter ATP-binding protein [K02010; EC 7.2.2.7]
proX (RHM62_11465): glycine betaine/L-proline ABC transporter substrate-binding protein ProX [K02002]
proW (RHM62_11470): glycine betaine/L-proline ABC transporter permease ProW [K02001]
proV (RHM62_11475): glycine betaine/L-proline ABC transporter ATP-binding protein ProV [K02000; EC 7.6.2.9]
RHM62_13665: glycine betaine ABC transporter substrate-binding protein [K05845]
malE (RHM62_01205): maltose/maltodextrin ABC transporter substrate-binding protein MalE [K10108]
malF (RHM62_01210): maltose ABC transporter permease MalF [K10109]
malG (RHM62_01215): maltose ABC transporter permease MalG [K10110]
ugpC (RHM62_01200): sn-glycerol-3-phosphate ABC transporter ATP-binding protein UgpC [K10111; EC 7.5.2.-]
ugpC (RHM62_01265): sn-glycerol-3-phosphate ABC transporter ATP-binding protein UgpC [K10112; EC 7.5.2.-]
RHM62_00320: ABC transporter substrate-binding protein [K07323]
mlaD (RHM62_00330): outer membrane lipid asymmetry maintenance protein MlaD [K02067]
RHM62_02100: MlaD family protein [K02067]
RHM62_12845: MlaD family protein [K02067]
mlaE (RHM62_00335): lipid asymmetry maintenance ABC transporter permease subunit MlaE [K02066]
RHM62_02110: ABC transporter permease [K02066]
RHM62_12850: ABC transporter permease [K02066]
RHM62_00315: STAS domain-containing protein [K07122]
RHM62_00340: ABC transporter ATP-binding protein [K02065]
RHM62_02105: ATP-binding cassette domain-containing protein [K02065]
RHM62_08425: BMP family ABC transporter substrate-binding protein [K07335]
RHM62_18200: BMP family ABC transporter substrate-binding protein [K07335]
RHM62_18210: ABC transporter permease [K23535]
RHM62_18205: ABC transporter permease [K23536]
RHM62_18215: ABC transporter ATP-binding protein [K23537]
RHM62_01250: ABC transporter substrate-binding protein [K17315]
RHM62_01255: sugar ABC transporter permease [K17316]
RHM62_01260: carbohydrate ABC transporter permease [K17317]
RHM62_16180: sugar ABC transporter substrate-binding protein [K10439]
RHM62_16170: ABC transporter permease [K10440]
RHM62_16175: sugar ABC transporter ATP-binding protein [K10441; EC 7.5.2.7]
rbsD (RHM62_16155): D-ribose pyranase [K06726; EC 5.4.99.62]
RHM62_07265: ABC transporter substrate-binding protein [K17321]
RHM62_07280: sugar ABC transporter permease [K17322]
RHM62_07275: carbohydrate ABC transporter permease [K17323]
RHM62_07290: ABC transporter ATP-binding protein [K17324]
RHM62_07285: ABC transporter ATP-binding protein [K17325]
pstS (RHM62_14905): phosphate ABC transporter substrate-binding protein PstS [K02040]
pstC (RHM62_14900): phosphate ABC transporter permease subunit PstC [K02037]
pstA (RHM62_14895): phosphate ABC transporter permease PstA [K02038]
pstB (RHM62_14890): phosphate ABC transporter ATP-binding protein PstB [K02036; EC 7.3.2.1]
RHM62_05995: phosphate/phosphite/phosphonate ABC transporter substrate-binding protein [K02044]
RHM62_11430: phosphate/phosphite/phosphonate ABC transporter substrate-binding protein [K02044]
RHM62_06000: ABC transporter permease subunit [K02042]
RHM62_03940: transporter substrate-binding domain-containing protein [K10001]
RHM62_03950: ABC transporter permease subunit [K10002]
RHM62_03945: amino acid ABC transporter permease [K10003]
RHM62_03955: amino acid ABC transporter ATP-binding protein [K10004; EC 7.4.2.1]
RHM62_12430: transporter substrate-binding domain-containing protein [K02424]
RHM62_12425: amino acid ABC transporter permease [K10009]
RHM62_01670: ABC transporter substrate-binding protein [K01999]
RHM62_02380: ABC transporter substrate-binding protein [K01999]
RHM62_02845: substrate-binding domain-containing protein [K01999]
RHM62_02975: ABC transporter substrate-binding protein [K01999]
RHM62_03280: branched-chain amino acid ABC transporter substrate-binding protein [K01999]
RHM62_03610: ABC transporter substrate-binding protein [K01999]
RHM62_05525: branched-chain amino acid ABC transporter substrate-binding protein [K01999]
RHM62_07635: ABC transporter substrate-binding protein [K01999]
RHM62_09075: ABC transporter substrate-binding protein [K01999]
RHM62_09325: ABC transporter substrate-binding protein [K01999]
RHM62_12930: ABC transporter substrate-binding protein [K01999]
RHM62_14125: ABC transporter substrate-binding protein [K01999]
RHM62_14175: branched-chain amino acid ABC transporter substrate-binding protein [K01999]
RHM62_14515: ABC transporter substrate-binding protein [K01999]
RHM62_14775: ABC transporter substrate-binding protein [K01999]
RHM62_16190: branched-chain amino acid ABC transporter substrate-binding protein [K01999]
RHM62_01665: branched-chain amino acid ABC transporter permease [K01997]
RHM62_02390: branched-chain amino acid ABC transporter permease [K01997]
RHM62_02860: branched-chain amino acid ABC transporter permease [K01997]
RHM62_02980: branched-chain amino acid ABC transporter permease [K01997]
RHM62_03615: branched-chain amino acid ABC transporter permease [K01997]
RHM62_09080: branched-chain amino acid ABC transporter permease [K01997]
RHM62_12935: branched-chain amino acid ABC transporter permease [K01997]
RHM62_14170: branched-chain amino acid ABC transporter permease [K01997]
RHM62_14510: branched-chain amino acid ABC transporter permease [K01997]
RHM62_14785: branched-chain amino acid ABC transporter permease [K01997]
RHM62_16195: branched-chain amino acid ABC transporter permease [K01997]
RHM62_17305: branched-chain amino acid ABC transporter permease [K01997]
RHM62_01660: branched-chain amino acid ABC transporter permease [K01998]
RHM62_02385: branched-chain amino acid ABC transporter permease [K01998]
RHM62_02865: branched-chain amino acid ABC transporter permease [K01998]
RHM62_02985: branched-chain amino acid ABC transporter ATP-binding protein/permease [K01995]
RHM62_03620: branched-chain amino acid ABC transporter permease [K01998]
RHM62_09085: branched-chain amino acid ABC transporter permease [K01998]
RHM62_12940: branched-chain amino acid ABC transporter permease [K01998]
RHM62_14165: branched-chain amino acid ABC transporter permease [K01998]
RHM62_14505: branched-chain amino acid ABC transporter ATP-binding protein/permease [K01995]
RHM62_14780: branched-chain amino acid ABC transporter permease [K01998]
RHM62_17300: ABC transporter ATP-binding protein [K01998]
RHM62_01680: ABC transporter ATP-binding protein [K01995]
RHM62_02395: ABC transporter ATP-binding protein [K01995]
RHM62_02850: ABC transporter ATP-binding protein [K01995]
RHM62_03625: ABC transporter ATP-binding protein [K01995]
RHM62_09090: ABC transporter ATP-binding protein [K01995]
RHM62_12945: ABC transporter ATP-binding protein [K01995]
RHM62_14160: ABC transporter ATP-binding protein [K01995]
RHM62_14790: ABC transporter ATP-binding protein [K01995]
RHM62_16205: ABC transporter ATP-binding protein [K01995]
RHM62_17295: ABC transporter ATP-binding protein [K01995]
RHM62_01675: ABC transporter ATP-binding protein [K01996]
RHM62_02375: ABC transporter ATP-binding protein [K01996]
RHM62_02855: ABC transporter ATP-binding protein [K01996]
RHM62_02990: ABC transporter ATP-binding protein [K01996]
RHM62_03630: ABC transporter ATP-binding protein [K01996]
RHM62_09095: ABC transporter ATP-binding protein [K01996]
RHM62_12950: ABC transporter ATP-binding protein [K01996]
RHM62_14155: ABC transporter ATP-binding protein [K01996]
RHM62_14500: ABC transporter ATP-binding protein [K01996]
RHM62_14770: ABC transporter ATP-binding protein [K01996]
RHM62_16210: ABC transporter ATP-binding protein [K01996]
RHM62_17290: ABC transporter ATP-binding protein [K01996]
urtA (RHM62_04665): urea ABC transporter substrate-binding protein [K11959]
urtB (RHM62_04670): urea ABC transporter permease subunit UrtB [K11960]
urtC (RHM62_04675): urea ABC transporter permease subunit UrtC [K11961]
urtD (RHM62_04680): urea ABC transporter ATP-binding protein UrtD [K11962]
urtE (RHM62_04685): urea ABC transporter ATP-binding subunit UrtE [K11963]
RHM62_06600: ABC transporter substrate-binding protein [K12368]
RHM62_18090: ABC transporter permease subunit [K12369]
RHM62_18085: ABC transporter permease subunit [K12370]
RHM62_18080: ATP-binding cassette domain-containing protein [K12371]
RHM62_18075: peptide ABC transporter ATP-binding protein [K12372]
RHM62_18570: ABC transporter permease [K09690]
RHM62_18565: ABC transporter ATP-binding protein [K09691; EC 7.5.2.14]
RHM62_10670: lipoprotein-releasing ABC transporter permease subunit [K09808]
lolD (RHM62_10675): lipoprotein-releasing ABC transporter ATP-binding protein LolD [K09810; EC 7.6.2.-]
lptF (RHM62_07505): LPS export ABC transporter permease LptF [K07091]
lptG (RHM62_07510): LPS export ABC transporter permease LptG [K11720]
lptB (RHM62_00425): LPS export ABC transporter ATP-binding protein [K06861; EC 7.5.2.5]
RHM62_03450: ABC transporter permease [K09811]
RHM62_03455: ATP-binding cassette domain-containing protein [K09812]
msbA (RHM62_05060): lipid A export permease/ATP-binding protein MsbA [K11085; EC 7.5.2.6]
RHM62_12170: ABC transporter transmembrane domain-containing protein [K18889]
RHM62_12165: ABC transporter transmembrane domain-containing protein [K18890]
RHM62_03930: ABC transporter ATP-binding protein/permease [K24821]
RHM62_16730: type I secretion system permease/ATPase [K12541]
